A KEGG organism pathway
Organism: Flagellimonas maritima (Prokaryotes > Bacteria > Bacteroidota > Flagellimonas)
Derived from the reference map by orthology, which does not show that the pathway is active here.

Reaction sequence 1:
(1) Propanoyl-CoA => (S)-Methylmalonyl-CoA. ATP + Propanoyl-CoA + HCO3- <=> ADP + Orthophosphate + (S)-Methylmalonyl-CoA (R01859, EC 6.4.1.3). Catalysed by propionyl-CoA carboxylase beta subunit: pccB (HME9304_00292).
(2) (S)-Methylmalonyl-CoA <=> (R)-Methylmalonyl-CoA. (R)-Methylmalonyl-CoA <=> (S)-Methylmalonyl-CoA (R02765, EC 5.1.99.1). Catalysed by methylmalonyl-CoA/ethylmalonyl-CoA epimerase: mceE (HME9304_01467).
(3) (R)-Methylmalonyl-CoA <=> Succinyl-CoA (R00833, EC 5.4.99.2). Catalysed by methylmalonyl-CoA mutase: HME9304_00297, HME9304_00298.

Further reactions:
- Propanoyl-CoA <=> Propenoyl-CoA. Propanoyl-CoA + Oxygen <=> Propenoyl-CoA + Hydrogen peroxide (R12356, EC 1.3.3.6). Catalysed by acyl-CoA oxidase: HME9304_02116.
- (Z)-But-2-ene-1,2,3-tricarboxylate <=> (2S,3R)-3-Hydroxybutane-1,2,3-tricarboxylate. (2S,3R)-3-Hydroxybutane-1,2,3-tricarboxylate <=> (Z)-But-2-ene-1,2,3-tricarboxylate + H2O (R04425, EC 4.2.1.99). Catalysed by aconitate hydratase A / 2-methylisocitrate dehydratase: acnA (HME9304_02550).
- Propanoyl-CoA <=> Propionyladenylate. Propionyladenylate + CoA <=> AMP + Propanoyl-CoA (R00926, EC 6.2.1.1). Catalysed by acetyl-CoA synthetase: acsS (HME9304_02902).
- Propionyladenylate <=> Propanoate. ATP + Propanoate <=> Diphosphate + Propionyladenylate (R01354, EC 6.2.1.1). Catalysed by acetyl-CoA synthetase: acsS.
- Thiamin diphosphate + 2-Oxobutanoate => 2-(alpha-Hydroxypropyl)thiamine diphosphate. 2-Oxobutanoate + Thiamin diphosphate <=> 2-(alpha-Hydroxypropyl)thiamine diphosphate + CO2 (R10996, EC 1.2.4.4). Catalysed by 2-oxoisovalerate dehydrogenase E1 component: HME9304_03197.
- 2-(alpha-Hydroxypropyl)thiamine diphosphate + Enzyme N6-(lipoyl)lysine <=> Enzyme N6-(S-propyldihydrolipoyl)lysine + Thiamin diphosphate (R10997, EC 1.2.4.4). Catalysed by 2-oxoisovalerate dehydrogenase E1 component: HME9304_03197.
- Enzyme N6-(dihydrolipoyl)lysine => Enzyme N6-(lipoyl)lysine. Enzyme N6-(dihydrolipoyl)lysine + NAD+ <=> Enzyme N6-(lipoyl)lysine + NADH + H+ (R07618, EC 1.8.1.4). Catalysed by dihydrolipoyl dehydrogenase: HME9304_02676, pdhD (HME9304_03314).
- beta-Alanine <=> 3-Oxopropanoate. beta-Alanine + 2-Oxoglutarate <=> 3-Oxopropanoate + L-Glutamate (R00908, EC 2.6.1.19). Catalysed by 4-aminobutyrate aminotransferase: puuE (HME9304_02573).
- Acetyl-CoA => Malonyl-CoA. ATP + Acetyl-CoA + HCO3- <=> ADP + Orthophosphate + Malonyl-CoA (R00742, EC 6.4.1.2). Catalysed by acetyl-CoA carboxylase, biotin carboxylase subunit: HME9304_01453; acetyl-CoA carboxylase carboxyl transferase subunit alpha: accA (HME9304_02594); acetyl-CoA carboxylase carboxyl transferase subunit beta: accD (HME9304_02337); acetyl-CoA carboxylase biotin carboxyl carrier protein: HME9304_01454.
- Succinate <=> Succinyl-CoA. ATP + Succinate + CoA <=> ADP + Orthophosphate + Succinyl-CoA (R00405, EC 6.2.1.5). Catalysed by succinyl-CoA synthetase alpha subunit: sucD (HME9304_03069); succinyl-CoA synthetase beta subunit: sucC (HME9304_00415).
- (S)-Lactaldehyde <=> Methylglyoxal. (S)-Lactaldehyde + NADP+ <=> Methylglyoxal + NADPH + H+ (R02260, EC 1.1.1.283). Catalysed by methylglyoxal/glyoxal reductase: dkgA (HME9304_01592).

Compounds on the reference map, across all species:
Acetyl-CoA; Succinate; Thiamin diphosphate; Malonyl-CoA; Succinyl-CoA; beta-Alanine; Propanoyl-CoA; 2-Oxobutanoate; Glycerone phosphate; Propanoate; (S)-Lactate; 3-Oxopropanoate; (S)-Lactaldehyde; Propanal; Acrylic acid; Methylglyoxal; Propane-1,2-diol; (S)-Methylmalonyl-CoA; Propynoate; Lactoyl-CoA; Propenoyl-CoA; 3-Hydroxypropanoate; (R)-Methylmalonyl-CoA; Methylmalonate; 2-Methylcitrate; beta-Alanyl-CoA; Propanoyl phosphate; (Z)-But-2-ene-1,2,3-tricarboxylate; (2S,3R)-3-Hydroxybutane-1,2,3-tricarboxylate; Hydroxyacetone; 3-Hydroxypropionyl-CoA; Propane-1-ol; Propionyladenylate; 2-Hydroxybutanoic acid; 3-Oxopropionyl-CoA; (S)-Methylmalonate semialdehyde; Enzyme N6-(lipoyl)lysine; Enzyme N6-(dihydrolipoyl)lysine; 2-(alpha-Hydroxypropyl)thiamine diphosphate; Enzyme N6-(S-propyldihydrolipoyl)lysine; 2-Methyl-trans-aconitate

The pathway described above: Propanoate metabolism - Flagellimonas maritima
KEGG pathway spon00640
Class: Metabolism > Carbohydrate metabolism

Related pathways:
- Glycolysis / Gluconeogenesis; Citrate cycle (TCA cycle); Glycine, serine and threonine metabolism; Cysteine and methionine metabolism; Valine, leucine and isoleucine degradation; beta-Alanine metabolism; Pyruvate metabolism; C5-Branched dibasic acid metabolism; Pantothenate and CoA biosynthesis
